# Cell cycle organisation > mitosis and meiosis > chromosome segregation > centromere assembly and maintenance

Organism: Durio zibethinus
Source: MapMan bin assignment (PLAZA 5.0)

Cell cycle organisation > mitosis and meiosis > chromosome segregation > centromere assembly and maintenance > chromosome passenger complex (CPC) (3):
- Duzib138G0410
- Duzib147G1438
- Duzib213G0869

Cell cycle organisation > mitosis and meiosis > chromosome segregation > centromere assembly and maintenance > centromere maintenance factor (GIP) (1):
Duzib205G0906

Cell cycle organisation > mitosis and meiosis > chromosome segregation > centromere assembly and maintenance > CENH3-recruitment factor (KNL2/Mis18) (1):
- Duzib106G0893

Identifier: 13.3.2.2
Parent bin: Cell cycle organisation > mitosis and meiosis > chromosome segregation
Child terms with annotated genes: Cell cycle organisation > mitosis and meiosis > chromosome segregation > centromere assembly and maintenance > chromosome passenger complex (CPC) (3); Cell cycle organisation > mitosis and meiosis > chromosome segregation > centromere assembly and maintenance > centromere maintenance factor (GIP) (1); Cell cycle organisation > mitosis and meiosis > chromosome segregation > centromere assembly and maintenance > CENH3-recruitment factor (KNL2/Mis18) (1)
